Choline degradation in Desulfosporosinus hippei DSM 8344

Class: Amine and polyamine metabolism. Proteins placed by automatic annotation (unreviewed entries).

Member: choline trimethylamine-lyase (EC 4.3.99.4). Genes: cutC (SAMN05443529_10396, A0A1G7UC92)
  choline = trimethylamine + acetaldehyde [RHEA:35095]
Member. Genes: cutD (SAMN05443529_10395, A0A1G7UBT9)
  glycyl-[protein] + reduced [flavodoxin] + S-adenosyl-L-methionine = glycin-2-yl radical-[protein] + semiquinone [flavodoxin] + 5'-deoxyadenosine + L-methionine + H(+) [RHEA:61976]
